Protein lipoylation via endogenous pathway in Ktedonosporobacter rubrisoli

Class: Protein modification. Proteins placed by automatic annotation (unreviewed entries).

Sub-pathway: protein N(6)-(lipoyl)lysine from octanoyl-[acyl-carrier-protein]
Step 2 of 2: lipoyl synthase (EC 2.8.1.8). Genes: lipA (EPA93_40245, A0A4P6K149)
  [[Fe-S] cluster scaffold protein carrying a second [4Fe-4S](2+) cluster] + N(6)-octanoyl-L-lysyl-[protein] + 2 oxidized [2Fe-2S]-[ferredoxin] + 2 S-adenosyl-L-methionine + 4 H(+) = [[Fe-S] cluster scaffold protein] + N(6)-[(R)-dihydrolipoyl]-L-lysyl-[protein] + 4 Fe(3+) + 2 hydrogen sulfide + 2 5'-deoxyadenosine + 2 L-methionine + 2 reduced [2Fe-2S]-[ferredoxin] [RHEA:16585]
